7,8-dihydroneopterin triphosphate biosynthesis in Desulfoglaeba alkanexedens ALDC

Class: Cofactor biosynthesis. Proteins placed by automatic annotation (unreviewed entries).

Sub-pathway: 7,8-dihydroneopterin triphosphate from GTP
Step 1 of 1: GTP cyclohydrolase I (EC 3.5.4.16). Genes: folE2 (FDQ92_04820, A0A4P8L124)
  GTP + H2O = 7,8-dihydroneopterin 3'-triphosphate + formate + H(+) [RHEA:17473]
